Pyridoxal 5'-phosphate salvage in Armillaria gallica

Class: Cofactor metabolism. Proteins placed by automatic annotation (unreviewed entries).

Other members. Genes: ARMGADRAFT_1020646 (A0A2H3CG80), ARMGADRAFT_1052123 (A0A2H3DQR8)
